Heme O biosynthesis in Neotabrizicola shimadae

Class: Porphyrin-containing compound metabolism. Proteins placed by automatic annotation (unreviewed entries).

Sub-pathway: heme O from protoheme
Step 1 of 1: heme o synthase (EC 2.5.1.141). Genes: ctaB (JO391_04535, A0A8G0ZV91)
  heme b + (2E,6E)-farnesyl diphosphate + H2O = Fe(II)-heme o + diphosphate [RHEA:28070]
